Pathway: Streptomycin biosynthesis - Rhodoferax antarcticus
KEGG pathway rac00521
Organism: Rhodoferax antarcticus (Prokaryotes > Bacteria > Betaproteobacteria > Rhodoferax)
Genes are placed on KEGG's reference pathway by orthology. The organism may not use every step.
Only part of this genome's gene assignments is listed here.
Class: Metabolism > Biosynthesis of other secondary metabolites

[dTDP-L-Rha biosynthesis, Glc-1P => dTDP-L-Rha (module M00793, complete in this genome)]
Step 1: D-Glucose 1-phosphate => dTDP-glucose. Reaction R02328.
Step 2: dTDP-glucose => dTDP-4-oxo-6-deoxy-D-glucose. dTDP-glucose <=> dTDP-4-oxo-6-deoxy-D-glucose + H2O (R06513, EC 4.2.1.46). Catalysed by dTDP-glucose 4,6-dehydratase: RA876_06850.
Step 3: dTDP-4-oxo-6-deoxy-D-glucose <=> dTDP-4-dehydro-beta-L-rhamnose (R06514, EC 5.1.3.13). Catalysed by dTDP-4-dehydrorhamnose 3,5-epimerase: RA876_06815, RA876_17120.
Step 4: dTDP-4-dehydro-beta-L-rhamnose => dTDP-L-rhamnose. Reaction R02777.

[Further reactions]
  D-Glucose 1-phosphate <=> D-Glucose 6-phosphate (R08639, EC 5.4.2.2). Catalysed by phosphoglucomutase: RA876_15510.
  D-Glucose => D-Glucose 6-phosphate. ATP + D-Glucose <=> ADP + D-Glucose 6-phosphate (R00299, EC 2.7.1.2). Catalysed by glucokinase: RA876_03465.

[Modules complete in this genome]
  dTDP-L-Rha biosynthesis, Glc-1P => dTDP-L-Rha (M00793)
